TRNA-queuosine biosynthesis in Zobellella taiwanensis

Class: tRNA modification. Proteins placed by automatic annotation (unreviewed entries).

Member: preQ1 synthase (EC 1.7.1.13). Genes: queF (C7I36_03770, A0A2P7R6M0)
  7-aminomethyl-7-carbaguanine + 2 NADP(+) = 7-cyano-7-carbaguanine + 2 NADPH + 3 H(+) [RHEA:13409]
Member: tRNA-guanosine(34) preQ1 transglycosylase (EC 2.4.2.29). Genes: tgt (C7I36_16090, A0A2P7QG53)
  7-aminomethyl-7-carbaguanine + guanosine(34) in tRNA = 7-aminomethyl-7-carbaguanosine(34) in tRNA + guanine [RHEA:24104]
Member: S-adenosylmethionine:tRNA ribosyltransferase-isomerase (EC 2.4.99.17). Genes: queA (C7I36_16085, A0A2P7QGA8)
  7-aminomethyl-7-carbaguanosine(34) in tRNA + S-adenosyl-L-methionine = epoxyqueuosine(34) in tRNA + adenine + L-methionine + 2 H(+) [RHEA:32155]
Member: epoxyqueuosine reductase (EC 1.17.99.6). Genes: queG (C7I36_13710, A0A2P7QL60)
  epoxyqueuosine(34) in tRNA + AH2 = queuosine(34) in tRNA + A + H2O [RHEA:32159]
